Transport, Inner Membrane in Atopobium deltae DNF00019
Subsystem of EMBL GEMs Atopobium deltae DNF00019, a genome-scale metabolic model of Atopobium deltae DNF00019. It holds 45 reactions and 28 genes.
The model file names no subsystems; reactions are grouped by the subsystem or pathway that their identifiers have in BiGG, VMH, KEGG or MetaCyc, so a group may be only a fragment of its pathway.

reaction | equation | compartment | EC | gene rule | PMID
2AGPE120tipp: 2-Acyl-sn-glycero-3-phosphoethanolamine (n-C12:0) transporter via facilitated diffusion (periplasm) | 2-Acyl-sn-glycero-3-phosphoethanolamine (n-C12:0) [periplasm] → 2-Acyl-sn-glycero-3-phosphoethanolamine (n-C12:0) [cytosol] | several | - | - | -
2AGPE140tipp: 2-Acyl-sn-glycero-3-phosphoethanolamine (n-C14:0) transporter via facilitated diffusion (periplasm) | 2-Acyl-sn-glycero-3-phosphoethanolamine (n-C14:0) [periplasm] → 2-Acyl-sn-glycero-3-phosphoethanolamine (n-C14:0) [cytosol] | several | - | - | -
2AGPE160tipp: 2-Acyl-sn-glycero-3-phosphoethanolamine (n-C16:0) transporter via facilitated diffusion (periplasm) | 2-Acyl-sn-glycero-3-phosphoethanolamine (n-C16:0) [periplasm] → 2-Acyl-sn-glycero-3-phosphoethanolamine (n-C16:0) [cytosol] | several | - | - | -
2AGPE161tipp: 2-Acyl-sn-glycero-3-phosphoethanolamine (n-C16:1) transporter via facilitated diffusion (periplasm) | 2-Acyl-sn-glycero-3-phosphoethanolamine (n-C16:1) [periplasm] → 2-Acyl-sn-glycero-3-phosphoethanolamine (n-C16:1) [cytosol] | several | - | - | -
2AGPE180tipp: 2-Acyl-sn-glycero-3-phosphoethanolamine (n-C18:0) transporter via facilitated diffusion (periplasm) | 2-Acyl-sn-glycero-3-phosphoethanolamine (n-C18:0) [periplasm] → 2-Acyl-sn-glycero-3-phosphoethanolamine (n-C18:0) [cytosol] | several | - | - | -
2AGPE181tipp: 2-Acyl-sn-glycero-3-phosphoethanolamine (n-C18:1) transporter via facilitated diffusion (periplasm) | 2-Acyl-sn-glycero-3-phosphoethanolamine (n-C18:1) [periplasm] → 2-Acyl-sn-glycero-3-phosphoethanolamine (n-C18:1) [cytosol] | several | - | - | -
2AGPG140tipp: 2-Acyl-sn-glycero-3-phosphoglycerol (n-C14:0) transporter via facilitated diffusion (periplasm) | 2-Acyl-sn-glycero-3-phosphoglycerol (n-C14:0) [periplasm] → 2-Acyl-sn-glycero-3-phosphoglycerol (n-C14:0) [cytosol] | several | - | - | -
ADEt2rpp: Adenine transport via proton symport (reversible) (periplasm) | Adenine [periplasm] + H+ [periplasm] ⇌ Adenine [cytosol] + H+ [cytosol] | several | - | WP_066305801.1 | -
ALAALAabcpp: D-alanyl-D-alanine (DalaDala) transport via ABC system (periplasm) | ATP [cytosol] + H2O [cytosol] + D-Alanyl-D-alanine [periplasm] → ADP [cytosol] + D-Alanyl-D-alanine [cytosol] + H+ [cytosol] + Phosphate [cytosol] | several | - | WP_066304285.1 and WP_066304286.1 and WP_066304343.1 and WP_082715488.1 and WP_082715489.1 | -
ARGAGMt7pp: Arginine/agmatine antiport (periplasm) | Agmatine [cytosol] + L-Arginine [periplasm] ⇌ L-Arginine [cytosol] + Agmatine [periplasm] | several | - | WP_066304784.1 | -
ARGORNt7pp: Arginine/ornithine antiporter (periplasm) | Ornithine [cytosol] + L-Arginine [periplasm] ⇌ L-Arginine [cytosol] + Ornithine [periplasm] | several | - | WP_066306247.1 | -
ASCBptspp: L-ascorbate transport via PEP:Pyr PTS (periplasm) | Phosphoenolpyruvate [cytosol] + L-Ascorbate [periplasm] → L-ascorbate-6-phosphate [cytosol] + Pyruvate [cytosol] | several | - | - | -
CGLYabcpp: L-Cysteinylglycine (Cys-Gly) transport via ABC system (periplasm) | ATP [cytosol] + H2O [cytosol] + Cys-Gly [periplasm] → ADP [cytosol] + Cys-Gly [cytosol] + H+ [cytosol] + Phosphate [cytosol] | several | - | WP_066304285.1 and WP_066304286.1 and WP_066304343.1 and WP_082715488.1 and WP_082715489.1 | -
FE2Gabcpp: Iron (II) transport via ABC system (GTP) (periplasm) | GTP [cytosol] + H2O [cytosol] + Fe2+ [periplasm] → Fe2+ [cytosol] + GDP [cytosol] + H+ [cytosol] + Phosphate [cytosol] | several | - | WP_066305819.1 | -
FE3Gabcpp: Iron (III) transport via ABC system (GTP) (periplasm) | GTP [cytosol] + H2O [cytosol] + Fe3+ [periplasm] → Fe3+ [cytosol] + GDP [cytosol] + H+ [cytosol] + Phosphate [cytosol] | several | - | WP_066305819.1 | -
FRUptspp: D-fructose transport via PEP:Pyr PTS (periplasm) | Phosphoenolpyruvate [cytosol] + D-Fructose [periplasm] → D-Fructose 1-phosphate [cytosol] + Pyruvate [cytosol] | several | - | WP_066304367.1 and WP_066305101.1 and WP_066305598.1 | -
G3PGabcpp: Sn-glycerol-3-phosphoglycerol transport via ABC system (periplasm) | ATP [cytosol] + H2O [cytosol] + Glycerophosphoglycerol [periplasm] → ADP [cytosol] + Glycerophosphoglycerol [cytosol] + H+ [cytosol] + Phosphate [cytosol] | several | - | - | -
GALabcpp: D-galactose transport via ABC system (periplasm) | ATP [cytosol] + H2O [cytosol] + D-Galactose [periplasm] → ADP [cytosol] + D-Galactose [cytosol] + H+ [cytosol] + Phosphate [cytosol] | several | 3.6.3.17 | WP_066305011.1 and WP_066305014.1 and WP_066305016.1 | -
GLCabcpp: D-glucose transport via ABC system (periplasm) | ATP [cytosol] + H2O [cytosol] + D-Glucose [periplasm] → ADP [cytosol] + D-Glucose [cytosol] + H+ [cytosol] + Phosphate [cytosol] | several | 3.6.3.17 | WP_066305011.1 and WP_066305014.1 and WP_066305016.1 | -
GLYCtpp: Glycerol transport via channel (periplasm) | Glycerol [cytosol] ⇌ Glycerol [periplasm] | several | - | none (spontaneous) | -
H2Otpp: H2O transport via diffusion (periplasm) | H2O [periplasm] ⇌ H2O [cytosol] | several | - | none (spontaneous) | -
METabcpp: L-methionine transport via ABC system (periplasm) | ATP [cytosol] + H2O [cytosol] + L-Methionine [periplasm] → ADP [cytosol] + H+ [cytosol] + L-Methionine [cytosol] + Phosphate [cytosol] | several | - | (WP_066305395.1 and WP_066305396.1) or (WP_066305395.1 and WP_066305396.1 and WP_066305399.1) | -
PE120abcpp: Phosphatidylethanolamine transport via ABC system (n-C12:0, periplasm) | ATP [cytosol] + H2O [cytosol] + Phosphatidylethanolamine (didodecanoyl, n-C12:0) [cytosol] → ADP [cytosol] + H+ [cytosol] + Phosphate [cytosol] + Phosphatidylethanolamine (didodecanoyl, n-C12:0) [periplasm] | several | - | WP_066304956.1 or WP_066304979.1 or WP_082715665.1 | -
PE140abcpp: Phosphatidylethanolamine transport via ABC system (n-C14:0, periplasm) | ATP [cytosol] + H2O [cytosol] + Phosphatidylethanolamine (ditetradecanoyl, n-C14:0) [cytosol] → ADP [cytosol] + H+ [cytosol] + Phosphate [cytosol] + Phosphatidylethanolamine (ditetradecanoyl, n-C14:0) [periplasm] | several | - | WP_066304956.1 or WP_066304979.1 or WP_082715665.1 | -
PE160abcpp: Phosphatidylethanolamine transport via ABC system (n-C16:0, periplasm) | ATP [cytosol] + H2O [cytosol] + Phosphatidylethanolamine (dihexadecanoyl, n-C16:0) [cytosol] → ADP [cytosol] + H+ [cytosol] + Phosphate [cytosol] + Phosphatidylethanolamine (dihexadecanoyl, n-C16:0) [periplasm] | several | - | WP_066304956.1 or WP_066304979.1 or WP_082715665.1 | -
PE161abcpp: Phosphatidylethanolamine transport via ABC system (n-C16:1, periplasm) | ATP [cytosol] + H2O [cytosol] + Phosphatidylethanolamine (dihexadec-9enoyl, n-C16:1) [cytosol] → ADP [cytosol] + H+ [cytosol] + Phosphate [cytosol] + Phosphatidylethanolamine (dihexadec-9enoyl, n-C16:1) [periplasm] | several | - | WP_066304956.1 or WP_066304979.1 or WP_082715665.1 | -
PE180abcpp: Phosphatidylethanolamine transport via ABC system (n-C18:0, periplasm) | ATP [cytosol] + H2O [cytosol] + Phosphatidylethanolamine (dioctadecanoyl, n-C18:0) [cytosol] → ADP [cytosol] + H+ [cytosol] + Phosphate [cytosol] + Phosphatidylethanolamine (dioctadecanoyl, n-C18:0) [periplasm] | several | - | WP_066304956.1 or WP_066304979.1 or WP_082715665.1 | -
PE181abcpp: Phosphatidylethanolamine transport via ABC system (n-C18:1, periplasm) | ATP [cytosol] + H2O [cytosol] + Phosphatidylethanolamine (dioctadec-11-enoyl, n-C18:1) [cytosol] → ADP [cytosol] + H+ [cytosol] + Phosphate [cytosol] + Phosphatidylethanolamine (dioctadec-11-enoyl, n-C18:1) [periplasm] | several | - | WP_066304956.1 or WP_066304979.1 or WP_082715665.1 | -
PG140abcpp: Phosphatidylglycerol transport via ABC system (n-C14:0, periplasm) | ATP [cytosol] + H2O [cytosol] + Phosphatidylglycerol (ditetradecanoyl, n-C14:0) [cytosol] → ADP [cytosol] + H+ [cytosol] + Phosphate [cytosol] + Phosphatidylglycerol (ditetradecanoyl, n-C14:0) [periplasm] | several | - | WP_066304956.1 or WP_066304979.1 or WP_082715665.1 | -
PG160abcpp: Phosphatidylglycerol transport via ABC system (n-C16:0, periplasm) | ATP [cytosol] + H2O [cytosol] + Phosphatidylglycerol (dihexadecanoyl, n-C16:0) [cytosol] → ADP [cytosol] + H+ [cytosol] + Phosphate [cytosol] + Phosphatidylglycerol (dihexadecanoyl, n-C16:0) [periplasm] | several | - | WP_066304956.1 or WP_066304979.1 or WP_082715665.1 | -
PG180abcpp: Phosphatidylglycerol transport via ABC system (n-C18:0, periplasm) | ATP [cytosol] + H2O [cytosol] + Phosphatidylglycerol (dioctadecanoyl, n-C18:0) [cytosol] → ADP [cytosol] + H+ [cytosol] + Phosphate [cytosol] + Phosphatidylglycerol (dioctadecanoyl, n-C18:0) [periplasm] | several | - | WP_066304956.1 or WP_066304979.1 or WP_082715665.1 | -
PG181abcpp: Phosphatidylglycerol transport via ABC system (n-C18:1, periplasm) | ATP [cytosol] + H2O [cytosol] + Phosphatidylglycerol (dioctadec-11-enoyl, n-C18:1) [cytosol] → ADP [cytosol] + H+ [cytosol] + Phosphate [cytosol] + Phosphatidylglycerol (dioctadec-11-enoyl, n-C18:1) [periplasm] | several | - | WP_066304956.1 or WP_066304979.1 or WP_082715665.1 | -
PGP140abcpp: Phosphatidylglycerophosphate transport via ABC system (n-C14:0, periplasm) | ATP [cytosol] + H2O [cytosol] + Phosphatidylglycerophosphate (ditetradecanoyl, n-C14:0) [cytosol] → ADP [cytosol] + H+ [cytosol] + Phosphate [cytosol] + Phosphatidylglycerophosphate (ditetradecanoyl, n-C14:0) [periplasm] | several | - | WP_066304956.1 or WP_066304979.1 or WP_082715665.1 | -
PGP160abcpp: Phosphatidylglycerophosphate transport via ABC system (n-C16:0, periplasm) | ATP [cytosol] + H2O [cytosol] + Phosphatidylglycerophosphate (dihexadecanoyl, n-C16:0) [cytosol] → ADP [cytosol] + H+ [cytosol] + Phosphate [cytosol] + Phosphatidylglycerophosphate (dihexadecanoyl, n-C16:0) [periplasm] | several | - | WP_066304956.1 or WP_066304979.1 or WP_082715665.1 | -
PGP180abcpp: Phosphatidylglycerophosphate transport via ABC system (n-C18:0, periplasm) | ATP [cytosol] + H2O [cytosol] + Phosphatidylglycerophosphate (dioctadecanoyl, n-C18:0) [cytosol] → ADP [cytosol] + H+ [cytosol] + Phosphate [cytosol] + Phosphatidylglycerophosphate (dioctadecanoyl, n-C18:0) [periplasm] | several | - | WP_066304956.1 or WP_066304979.1 or WP_082715665.1 | -
PGP181abcpp: Phosphatidylglycerophosphate transport via ABC system (n-C18:1, periplasm) | ATP [cytosol] + H2O [cytosol] + Phosphatidylglycerophosphate (dioctadec-11-enoyl, n-C18:1) [cytosol] → ADP [cytosol] + H+ [cytosol] + Phosphate [cytosol] + Phosphatidylglycerophosphate (dioctadec-11-enoyl, n-C18:1) [periplasm] | several | - | WP_066304956.1 or WP_066304979.1 or WP_082715665.1 | -
PHEt2rpp: L-phenylalanine reversible transport via proton symport (periplasm) | H+ [periplasm] + L-Phenylalanine [periplasm] ⇌ H+ [cytosol] + L-Phenylalanine [cytosol] | several | - | WP_066304784.1 | -
RIBabcpp: D-ribose transport via ABC system (periplasm) | ATP [cytosol] + H2O [cytosol] + D-Ribose [periplasm] → ADP [cytosol] + H+ [cytosol] + Phosphate [cytosol] + D-Ribose [cytosol] | several | 3.6.3.17 | WP_066305167.1 | -
TYRt2rpp: L-tyrosine reversible transport via proton symport (periplasm) | H+ [periplasm] + L-Tyrosine [periplasm] ⇌ H+ [cytosol] + L-Tyrosine [cytosol] | several | - | WP_066304784.1 | -
ASO4rt2rpp: Arsenate reversible transport via symport (periplasm) | H+ [periplasm] + Arsenate [periplasm] ⇌ Arsenate [cytosol] + H+ [cytosol] | several | - | WP_066304564.1 | -
ASO4t4pp: Arsenate transporter via sodium antiport (periplasm) | Arsenate [cytosol] + Sodium [periplasm] → Sodium [cytosol] + Arsenate [periplasm] | several | - | - | -
DARBabcpp: D-arabinose transport via ABC system (periplasm) | ATP [cytosol] + H2O [cytosol] + D Arabinose [periplasm] → ADP [cytosol] + H+ [cytosol] + Phosphate [cytosol] + D Arabinose [cytosol] | several | - | - | -
DARBt3ipp: D-arabinose transport via proton antiport (periplasm) | H+ [periplasm] + D Arabinose [cytosol] → H+ [cytosol] + D Arabinose [periplasm] | several | - | WP_066305059.1 | -
GTHRDabc2pp: Glutathione export via ABC system (cytoplasm to periplasm) | ATP [cytosol] + Reduced glutathione [cytosol] + H2O [cytosol] → ADP [cytosol] + H+ [cytosol] + Phosphate [cytosol] + Reduced glutathione [periplasm] | several | - | WP_066305777.1 | -
GTHRDabcpp: Reduced glutathione via ABC system (periplasm) | ATP [cytosol] + H2O [cytosol] + Reduced glutathione [periplasm] → ADP [cytosol] + Reduced glutathione [cytosol] + H+ [cytosol] + Phosphate [cytosol] | several | - | WP_066304337.1 and WP_066304343.1 and WP_082715479.1 and WP_082715497.1 | -